XMP biosynthesis via de novo pathway in Aspergillus wentii DTO 134E9

Class: Purine metabolism. Proteins placed by automatic annotation (unreviewed entries).

Sub-pathway: XMP from IMP
Step 1 of 1: IMP dehydrogenase (EC 1.1.1.205). Genes: ASPWEDRAFT_40699 (A0A1L9RKY4)
  IMP + NAD(+) + H2O = XMP + NADH + H(+) [RHEA:11708]
